# Porphyrin metabolism - Neurospora crassa
KEGG pathway ncr00860
Organism: Neurospora crassa (Eukaryotes > Fungi > Ascomycetes > Sordariomycetes)
The steps and any description are KEGG's general ones. This genome's genes are matched to them by orthology.
Class: Metabolism > Metabolism of cofactors and vitamins

Heme biosynthesis, animals and fungi, glycine => heme (module M00868, complete in this genome):
1) Glycine => 5-Aminolevulinate. Succinyl-CoA + Glycine <=> 5-Aminolevulinate + CoA + CO2 (R00830, EC 2.3.1.37). Catalysed by 5-aminolevulinate synthase: NCU06189.
2) 5-Aminolevulinate => Porphobilinogen. 2 5-Aminolevulinate <=> Porphobilinogen + 2 H2O (R00036, EC 4.2.1.24). Catalysed by porphobilinogen synthase: NCU01013.
3) Porphobilinogen => Hydroxymethylbilane. 4 Porphobilinogen + H2O <=> Hydroxymethylbilane + 4 Ammonia (R00084, EC 2.5.1.61). Catalysed by hydroxymethylbilane synthase: NCU10292.
4) Hydroxymethylbilane => Uroporphyrinogen III. Hydroxymethylbilane <=> Uroporphyrinogen III + H2O (R03165, EC 4.2.1.75). Catalysed by uroporphyrinogen-III synthase: NCU02395.
5) Uroporphyrinogen III => Coproporphyrinogen III. Uroporphyrinogen III <=> Coproporphyrinogen III + 4 CO2 (R03197, EC 4.1.1.37). Catalysed by uroporphyrinogen decarboxylase: NCU02771.
6) Coproporphyrinogen III => Protoporphyrinogen IX. Coproporphyrinogen III + Oxygen <=> Protoporphyrinogen IX + 2 CO2 + 2 H2O (R03220, EC 1.3.3.3). Catalysed by coproporphyrinogen III oxidase: NCU01546.
7) Protoporphyrinogen IX => Protoporphyrin. Protoporphyrinogen IX + 3 Oxygen <=> Protoporphyrin + 3 Hydrogen peroxide (R03222, EC 1.3.3.4). Catalysed by protoporphyrinogen/coproporphyrinogen III oxidase: NCU16396.
8) Protoporphyrin => Heme. Protoporphyrin + Fe2+ <=> Heme + 2 H+ (R00310, EC 4.98.1.1). Catalysed by protoporphyrin/coproporphyrin ferrochelatase: NCU08291.

Heme biosynthesis, plants and bacteria, glutamate => heme (module M00121, partly present):
1) L-Glutamate => L-Glutamyl-tRNA(Glu). tRNA(Glu) + L-Glutamate + ATP <=> L-Glutamyl-tRNA(Glu) + Diphosphate + AMP (R05578, EC 6.1.1.17). Catalysed by glutamyl-tRNA synthetase: NCU00466, NCU08894.
2) L-Glutamyl-tRNA(Glu) => (S)-4-Amino-5-oxopentanoate. Reaction R04109. No gene is listed for this step.
3) (S)-4-Amino-5-oxopentanoate => 5-Aminolevulinate. 5-Aminolevulinate <=> (S)-4-Amino-5-oxopentanoate (R02272, EC 5.4.3.8). Catalysed by glutamate-1-semialdehyde 2,1-aminomutase: NCU09304.
4) 5-Aminolevulinate => Porphobilinogen. Reaction R00036 (NCU01013), as in step 2 of module M00868.
5) Porphobilinogen => Hydroxymethylbilane. Reaction R00084 (NCU10292), as in step 3 of module M00868.
6) Hydroxymethylbilane => Uroporphyrinogen III. Reaction R03165 (NCU02395), as in step 4 of module M00868.
7) Uroporphyrinogen III => Coproporphyrinogen III. Reaction R03197 (NCU02771), as in step 5 of module M00868.
8) Coproporphyrinogen III => Protoporphyrinogen IX. Reaction R03220 (NCU01546), as in step 6 of module M00868.
9) Protoporphyrinogen IX => Protoporphyrin. Reaction R03222 (NCU16396), as in step 7 of module M00868.
10) Protoporphyrin => Heme. Reaction R00310 (NCU08291), as in step 8 of module M00868.

Siroheme biosynthesis, glutamyl-tRNA => siroheme (module M00846, partly present):
1) L-Glutamyl-tRNA(Glu) => (S)-4-Amino-5-oxopentanoate. Reaction R04109. No gene is listed for this step.
2) (S)-4-Amino-5-oxopentanoate => 5-Aminolevulinate. Reaction R02272 (NCU09304), as in step 3 of module M00121.
3) 5-Aminolevulinate => Porphobilinogen. Reaction R00036 (NCU01013), as in step 2 of module M00868.
4) Porphobilinogen => Hydroxymethylbilane. Reaction R00084 (NCU10292), as in step 3 of module M00868.
5) Hydroxymethylbilane => Uroporphyrinogen III. Reaction R03165 (NCU02395), as in step 4 of module M00868.
6) Uroporphyrinogen III => Precorrin 2. 2 S-Adenosyl-L-methionine + Uroporphyrinogen III <=> 2 S-Adenosyl-L-homocysteine + Precorrin 2 (R03194, EC 2.1.1.107). Catalysed by uroporphyrin-III C-methyltransferase: NCU00602.
7) Precorrin 2 => Sirohydrochlorin. Precorrin 2 + NAD+ <=> Sirohydrochlorin + NADH + H+ (R03947, EC 1.3.1.76). Catalysed by precorrin-2 dehydrogenase / sirohydrochlorin ferrochelatase: NCU07585.
8) Sirohydrochlorin => Siroheme. Siroheme + 2 H+ <=> Fe2+ + Sirohydrochlorin (R02864, EC 4.99.1.4). Catalysed by precorrin-2 dehydrogenase / sirohydrochlorin ferrochelatase: NCU07585.

Heme biosynthesis, bacteria, glutamyl-tRNA => coproporphyrin III => heme (module M00926, partly present):
1) L-Glutamyl-tRNA(Glu) => (S)-4-Amino-5-oxopentanoate. Reaction R04109. No gene is listed for this step.
2) (S)-4-Amino-5-oxopentanoate => 5-Aminolevulinate. Reaction R02272 (NCU09304), as in step 3 of module M00121.
3) 5-Aminolevulinate => Porphobilinogen. Reaction R00036 (NCU01013), as in step 2 of module M00868.
4) Porphobilinogen => Hydroxymethylbilane. Reaction R00084 (NCU10292), as in step 3 of module M00868.
5) Hydroxymethylbilane => Uroporphyrinogen III. Reaction R03165 (NCU02395), as in step 4 of module M00868.
6) Uroporphyrinogen III => Coproporphyrinogen III. Reaction R03197 (NCU02771), as in step 5 of module M00868.
7) Coproporphyrinogen III => Coproporphyrin III. Coproporphyrinogen III + 3 Oxygen <=> Coproporphyrin III + 3 Hydrogen peroxide (R04178, EC 1.3.3.15). Catalysed by protoporphyrinogen/coproporphyrinogen III oxidase: NCU16396.
8) Coproporphyrin III => Fe-coproporphyrin III. Fe-coproporphyrin III + 2 H+ <=> Coproporphyrin III + Fe2+ (R11329, EC 4.99.1.9). Catalysed by protoporphyrin/coproporphyrin ferrochelatase: NCU08291.
9) Fe-coproporphyrin III => Heme. Reaction R11522. No gene is listed for this step.

Further reactions:
Uroporphyrinogen I => Coproporphyrinogen I. Uroporphyrinogen I <=> Coproporphyrinogen I + 4 CO2 (R04972, EC 4.1.1.37). Catalysed by uroporphyrinogen decarboxylase: NCU02771.
Fe2+ => Fe3+. Oxygen + 4 Fe2+ + 4 H+ <=> 4 Fe3+ + 2 H2O (R00078, EC 1.16.3.1). Catalysed by frataxin: NCU09754.
Bilirubin => Biliverdin. 2 Bilirubin + Oxygen <=> 2 Biliverdin + 2 H2O (R02394, EC 1.3.3.5). Catalysed by bilirubin oxidase: NCU05042.
Heme => Cytochrome c. Cytochrome c <=> Apocytochrome c + Heme (R02480, EC 4.4.1.17). Catalysed by cytochrome c heme-lyase: cyt-2 (NCU05601), NCU08138.
Heme => Heme O. Heme + H2O + trans,trans-Farnesyl diphosphate <=> Heme O + Diphosphate (R07411, EC 2.5.1.141). Catalysed by heme o synthase: NCU06141.
Heme O => Heme A. Heme O + H2O + 2 Acceptor <=> Heme A + 2 Reduced acceptor (R07412, EC 1.17.99.9). Catalysed by heme a synthase: NCU04817.

Modules complete in this genome:
Heme biosynthesis, animals and fungi, glycine => heme (M00868)
